A KEGG organism pathway
Organism: Canis lupus familiaris (dog) (Eukaryotes > Animals > Mammals > Carnivora)
Projected from a reference pathway through KEGG orthologs, so not all of it need apply to this organism.

Interactions and regulation (reference wiring, genes placed by orthology):
DLL1/DLL3/DLL4 activates NOTCH3.
NOTCH3 activates the complex of MAML1/MAML2/119863905 [MAML] + RBPJ/RBPJL and the complex of NFKB1 + RELA.
The complex of NFKB1 + RELA induces expression of IFNG.
The complex of MAML1/MAML2/119863905 [MAML] + RBPJ/RBPJL induces expression of TBX21.
IFNG activates IFNGR1/IFNGR2.
IFNGR1/IFNGR2 activates STAT1.
IFNGR1/IFNGR2 binds JAK1/JAK2.
STAT1 induces expression of TBX21, IFNG and IL12RB1/IL12RB2.
IL12A/IL12B activates IL12RB1/IL12RB2.
IL12RB1/IL12RB2 activates STAT4.
IL12RB1/IL12RB2 binds JAK2 and TYK2.
STAT4 induces expression of TBX21, IFNG and IL12RB1/IL12RB2.
CD4 binds LCK.
LCK activates ZAP70.
ZAP70 activates LAT.
LAT activates PLCG1.
PLCG1 activates D-myo-Inositol 1,4,5-trisphosphate and Diacylglycerol.
Diacylglycerol activates PRKCQ.
PRKCQ indirectly activates CHUK/IKBKB.
CHUK/IKBKB phosphorylates NFKBIB/NFKBIA/NFKBIE.
Calcium cation activates PPP3CA group (PPP3CA, PPP3CB, PPP3CC, PPP3R2, PPP3R1).
PPP3CA group activates NFATC2/NFATC1/NFATC3 by dephosphorylation.
NFATC2/NFATC1/NFATC3 induces expression of TBX21, IFNG, IL12RB1/IL12RB2, GATA3, IL2RA, IL4R, IL4, IL2, IL5 and IL13.
100856137 [MHC2] group (100856137 [MHC2], DLA-DRB1, DLA-DOA, DLA-DRA, DLA-DMA, DLA-DOB, DLA-DMB) activates CD247.
CD247 binds ZAP70.
MAPK3/MAPK1 activates FOS by phosphorylation.
FOS induces expression of TBX21, IFNG, IL12RB1/IL12RB2, GATA3, IL2RA, IL4R, IL4, IL2, IL5 and IL13.
NFKB1/RELA dissociates from NFKBIB/NFKBIA/NFKBIE.
NFKB1/RELA induces expression of TBX21, IFNG, IL12RB1/IL12RB2, GATA3, IL2RA, IL4R, IL4, IL2, IL5 and IL13.
IL2 activates IL2RA/IL2RB/IL2RG.
IL2RA/IL2RB/IL2RG activates STAT5A/STAT5B.
IL2RA/IL2RB/IL2RG binds JAK1/JAK3.
STAT5A/STAT5B induces expression of GATA3, IL2RA, IL4R, IL4 and IL2.
MAPK14 group (MAPK14, MAPK11, MAPK12, MAPK13) activates JUN by phosphorylation.
JUN induces expression of TBX21, IFNG, IL12RB1/IL12RB2, GATA3, IL2RA, IL4R, IL4, IL2, IL5 and IL13.
MAPK9/MAPK8/MAPK10 activates JUN by phosphorylation.
IL4 activates IL4R.
IL4R activates STAT6.
IL4R binds JAK1/JAK3.
STAT6 induces expression of GATA3, IL2RA, IL4R, IL4 and IL2.
GATA3 induces expression of GATA3, IL2RA, IL4R, IL4, IL2, IL5, IL13 and MAF.
GATA3 inhibits TBX21.
GATA3 represses expression of IL12RB1/IL12RB2.
TBX21 induces expression of IFNG and IL12RB1/IL12RB2.
TBX21 represses expression of GATA3 and IL4.
TBX21 binds RUNX3.
JAG1/JAG2 activates NOTCH1/NOTCH2.
NOTCH1/NOTCH2 activates the complex of MAML1/MAML2/119863905 [MAML] + RBPJ/RBPJL.
The complex of MAML1/MAML2/119863905 [MAML] + RBPJ/RBPJL induces expression of GATA3 and IL4.
MAF induces expression of IL2RA, IL4R and IL4.

Genes:
STAT6 (100142679): signal transducer and activator of transcription 6 [K11225]
ZAP70 (100271860): tyrosine-protein kinase ZAP-70 [K07360; EC 2.7.10.2]
DLL1 (100688936): delta-like protein 1 [K06051]
MAPK3 (100855877): mitogen-activated protein kinase 3 [K04371; EC 2.7.11.24]
IFNGR1 (100856077): interferon gamma receptor 1 [K05132]
100856137: HLA class II histocompatibility antigen, DQ beta 2 chain isoform X1 [K06752]
NFKBIE (102155642): NF-kappa-B inhibitor epsilon [K05872]
MAF (102156419): LOW QUALITY PROTEIN: transcription factor Maf [K09035]
119863905: mastermind [K06061]
RUNX3 (119870408): runt-related transcription factor 3 [K09279]
IL2RB (403439): interleukin-2 receptor subunit beta isoform 2 precursor [K05069]
PPP3CA (403486): serine/threonine-protein phosphatase 2B catalytic subunit alpha isoform [K04348; EC 3.1.3.16]
IL4 (403785): interleukin-4 precursor [K05430]
IL5 (403790): interleukin-5 precursor [K05428]
IFNG (403801): interferon gamma precursor [K04687]
IL2RG (403851): cytokine receptor common subunit gamma precursor [K05070]
MAPK14 (403856): mitogen-activated protein kinase 14 [K04441; EC 2.7.11.24]
IL2RA (403870): interleukin-2 receptor subunit alpha precursor [K05068]
CD4 (403931): T-cell surface glycoprotein CD4 precursor [K06454]
IL12B (403976): interleukin-12 subunit beta precursor [K05425]
IL12A (403977): interleukin-12 subunit alpha precursor [K05406]
IL2 (403989): interleukin-2 precursor [K05429]
NFKB1 (442859): nuclear factor NF-kappa-B p105 subunit [K02580]
JAK1 (442952): tyrosine-protein kinase JAK1 [K11217; EC 2.7.10.2]
CD3E (442981): T-cell surface glycoprotein CD3 epsilon chain isoform X1 [K06451]
IL13 (442990): interleukin-13 precursor [K05435]
MAPK9 (474652): mitogen-activated protein kinase 9 isoform X4 [K04440; EC 2.7.11.24]
DLA-DRB1 (474860): DLA class II histocompatibility antigen, DR-1 beta chain precursor [K06752]
DLA-DOA (474869): HLA class II histocompatibility antigen, DO alpha chain-like precursor [K06752]
TYK2 (476714): non-receptor tyrosine-protein kinase TYK2 isoform X1 [K11219; EC 2.7.10.2]
MAPK1 (477575): mitogen-activated protein kinase 1 [K04371; EC 2.7.11.24]
MAPK8 (477746): mitogen-activated protein kinase 8 isoform X1 [K04440; EC 2.7.11.24]
CHUK (477796): inhibitor of nuclear factor kappa-B kinase subunit alpha isoform X3 [K04467; EC 2.7.11.10]
PRKCQ (478013): protein kinase C theta type isoform X1 [K18052; EC 2.7.11.13]
LCK (478151): tyrosine-protein kinase Lck [K05856; EC 2.7.10.2]
MAPK10 (478464): mitogen-activated protein kinase 10 isoform X1 [K04440; EC 2.7.11.24]
STAT4 (478845): signal transducer and activator of transcription 4 isoform X1 [K11222]
RBPJ (479122): recombining binding protein suppressor of hairless isoform X2 [K06053]
PPP3CB (479248): serine/threonine-protein phosphatase 2B catalytic subunit beta isoform isoform X1 [K04348; EC 3.1.3.16]
CD3D (479419): T-cell surface glycoprotein CD3 delta chain [K06450]
NFATC3 (479678): nuclear factor of activated T-cells, cytoplasmic 3 isoform X1 [K17333]
NFKBIA (480291): NF-kappa-B inhibitor alpha [K04734]
NOTCH1 (480676): neurogenic locus notch homolog protein 1 [K02599]
MAML1 (481457): mastermind-like protein 1 isoform X5 [K06061]
DLA-DRA (481731): MHC class II DR alpha chain precursor [K06752]
DLA-DMA (481732): major histocompatibility complex, class II, DM alpha precursor [K06752]
IKBKB (482839): inhibitor of nuclear factor kappa-B kinase subunit beta isoform X1 [K07209; EC 2.7.11.10]
NOTCH2 (483148): neurogenic locus notch homolog protein 2 isoform X1 [K20994]
RELA (483729): transcription factor p65 isoform X2 [K04735]
NFATC1 (483925): nuclear factor of activated T-cells, cytoplasmic 1 isoform X3 [K04446]
JAK2 (484185): tyrosine-protein kinase JAK2 isoform X13 [K04447; EC 2.7.10.2]
DLL3 (484508): delta-like protein 3 [K06051]
NFKBIB (484519): NF-kappa-B inhibitor beta isoform X2 [K02581]
IL12RB1 (484828): interleukin-12 receptor subunit beta-1 isoform X1 [K05063]
MAML2 (485116): mastermind-like protein 2 isoform X2 [K06061]
JAG1 (485769): protein jagged-1 [K06052]
PLCG1 (485874): 1-phosphatidylinositol 4,5-bisphosphate phosphodiesterase gamma-1 isoform X1 [K01116; EC 3.1.4.11]
RBPJL (485892): recombining binding protein suppressor of hairless-like protein isoform X5 [K06053]
NFATC2 (485930): nuclear factor of activated T-cells, cytoplasmic 2 isoform X1 [K17332]
GATA3 (487134): trans-acting T-cell-specific transcription factor GATA-3 isoform X8 [K17895]
IFNGR2 (487739): interferon gamma receptor 2 isoform X3 [K05133]
STAT1 (488449): signal transducer and activator of transcription 1-alpha/beta [K11220]
CD3G (489383): T-cell surface glycoprotein CD3 gamma chain [K06452]
IL12RB2 (489550): interleukin-12 receptor subunit beta-2 precursor [K05064]
IL4R (489957): interleukin-4 receptor subunit alpha isoform X2 [K05071]
FOS (490792): proto-oncogene c-Fos [K04379]
JAG2 (490882): protein jagged-2 isoform X5 [K21635]
STAT5A (490968): signal transducer and activator of transcription 5A isoform X2 [K11223]
STAT5B (490969): signal transducer and activator of transcription 5B isoform X2 [K11224]
TBX21 (491044): T-box transcription factor TBX21 [K10166]
MAPK11 (607019): mitogen-activated protein kinase 11 isoform X2 [K04441; EC 2.7.11.24]
MAPK12 (607023): mitogen-activated protein kinase 12 isoform X1 [K04441; EC 2.7.11.24]
DLL4 (607575): delta-like protein 4 isoform X2 [K06051]
DLA-DOB (607786): major histocompatibility complex, class II, DO beta precursor [K06752]
DLA-DMB (607827): major histocompatibility complex, class II, DM beta precursor [K06752]
LAT (607947): linker for activation of T-cells family member 1 isoform X1 [K07362]
PPP3CC (609027): serine/threonine-protein phosphatase 2B catalytic subunit gamma isoform isoform X3 [K04348; EC 3.1.3.16]
JUN (609429): transcription factor AP-1 [K04448]
JAK3 (610004): tyrosine-protein kinase JAK3 isoform X1 [K11218; EC 2.7.10.2]
NOTCH3 (610439): neurogenic locus notch homolog protein 3 [K20995]
PPP3R2 (610453): calcineurin subunit B type 2 isoform X5 [K06268]
CD247 (611571): T-cell surface glycoprotein CD3 zeta chain isoform X1 [K06453]
PPP3R1 (612559): calcineurin subunit B type 1 isoform X2 [K06268]
MAPK13 (612821): mitogen-activated protein kinase 13 [K04441; EC 2.7.11.24]

Compounds on the reference map, across all species:
Calcium cation; Diacylglycerol; D-myo-Inositol 1,4,5-trisphosphate

The pathway described above: Th1 and Th2 cell differentiation - Canis lupus familiaris (dog)
KEGG pathway cfa04658
Class: Organismal Systems > Immune system

Immunity to different classes of microorganisms is orchestrated by separate lineages of effector T helper (TH)-cells, which differentiate from naive CD4+ precursor cells in response to cues provided by antigen presenting cells (APC) and include T helper type 1 (Th1) and Th2. Th1 cells are characterized by the transcription factor T-bet and signal transducer and activator of transcription (STAT) 4, and the production of IFN-gamma. These cells stimulate strong cell-mediated immune responses, particularly against intracellular pathogens. On the other hand, transcription factors like GATA-3 and STAT6 drive the generation of Th2 cells that produce IL-4, IL-5 and IL-13 and are necessary for inducing the humoral response to combat parasitic helminths (type 2 immunity) and isotype switching to IgG1 and IgE. The balance between Th1/Th2 subsets determines the susceptibility to disease states, where the improper development of Th2 cells can lead to allergy, while an overactive Th1 response can lead to autoimmunity.

Related pathways:
MAPK signaling pathway; Calcium signaling pathway; NF-kappa B signaling pathway; Notch signaling pathway; Cell adhesion molecules; JAK-STAT signaling pathway; T cell receptor signaling pathway

References:
Amsen D et al. How are T(H)1 and T(H)2 effector cells made? Curr Opin Immunol 21:153-60 (2009) doi:10.1016/j.coi.2009.03.010
Knosp CA and Johnston JA. Regulation of CD4+ T-cell polarization by suppressor of cytokine signalling proteins. Immunology 135:101-11 (2012) doi:10.1111/j.1365-2567.2011.03520.x
Dong C and Flavell RA. Control of T helper cell differentiation--in search of master genes. Sci STKE 2000:pe1 (2000) doi:10.1126/stke.2000.49.pe1
O'Garra A and Arai N. The molecular basis of T helper 1 and T helper 2 cell differentiation. Trends Cell Biol 10:542-50 (2000) doi:10.1016/S0962-8924(00)01856-0
Hong CC et al. Pretreatment levels of circulating Th1 and Th2 cytokines, and their ratios, are associated with ER-negative and triple negative breast cancers. Breast Cancer Res Treat 139:477-88 (2013) doi:10.1007/s10549-013-2549-3
Kolls JK. CD4(+) T-cell subsets and host defense in the lung. Immunol Rev 252:156-63 (2013) doi:10.1111/imr.12030
Zhu J and Paul WE. Peripheral CD4+ T-cell differentiation regulated by networks of cytokines and transcription factors. Immunol Rev 238:247-62 (2010) doi:10.1111/j.1600-065X.2010.00951.x
Wilson CB et al. Epigenetic control of T-helper-cell differentiation. Nat Rev Immunol 9:91-105 (2009) doi:10.1038/nri2487
Callard RE and Yates AJ. Immunology and mathematics: crossing the divide. Immunology 115:21-33 (2005) doi:10.1111/j.1365-2567.2005.02142.x
Lazarevic V et al. T-bet: a bridge between innate and adaptive immunity. Nat Rev Immunol 13:777-89 (2013) doi:10.1038/nri3536
Weigmann B and Neurath MF. T-bet and mucosal Th1 responses in the gastrointestinal tract. Gut 51:301-3 (2002) doi:10.1136/gut.51.3.301
Adamson AS et al. The Current STATus of lymphocyte signaling: new roles for old players. Curr Opin Immunol 21:161-6 (2009) doi:10.1016/j.coi.2009.03.013
Zhu J. Transcriptional regulation of Th2 cell differentiation. Immunol Cell Biol 88:244-9 (2010) doi:10.1038/icb.2009.114
Zhu J. T helper 2 (Th2) cell differentiation, type 2 innate lymphoid cell (ILC2) development and regulation of interleukin-4 (IL-4) and IL-13 production. Cytokine 75:14-24 (2015) doi:10.1016/j.cyto.2015.05.010
Ho IC et al. GATA3 and the T-cell lineage: essential functions before and after T-helper-2-cell differentiation. Nat Rev Immunol 9:125-35 (2009) doi:10.1038/nri2476
Amsen D et al. The different faces of Notch in T-helper-cell differentiation. Nat Rev Immunol 9:116-24 (2009) doi:10.1038/nri2488
Pahan K and Mondal S. Crosstalk between Nitric Oxide and T helper cells. J Clin Cell Immunol 3:e109 (2012)
Schmidt A et al. Molecular mechanisms of treg-mediated T cell suppression. Front Immunol 3:51 (2012) doi:10.3389/fimmu.2012.00051
